L-methionine biosynthesis via de novo pathway in Candidatus Riesia pediculischaeffi

Class: Amino-acid biosynthesis. Proteins placed by automatic annotation (unreviewed entries).

Sub-pathway: L-homoserine from L-aspartate
Step 1 of 3: aspartate kinase (EC 2.7.2.4). Genes: AOQ87_00245 (A0A1V0HK91)
  L-aspartate + ATP = 4-phospho-L-aspartate + ADP [RHEA:23776]
Step 2 of 3: aspartate-semialdehyde dehydrogenase (EC 1.2.1.11). Genes: AOQ87_01990 (A0A1V0HKS2)
  L-aspartate 4-semialdehyde + phosphate + NADP(+) = 4-phospho-L-aspartate + NADPH + H(+) [RHEA:24284]
